A KEGG organism pathway
Organism: Tenacibaculum mesophilum (Prokaryotes > Bacteria > Bacteroidota > Tenacibaculum)
Derived from the reference map by orthology, which does not show that the pathway is active here.
Only part of this genome's gene assignments is listed here.

[Reactions]
- L-Aspartate => 4-Phospho-L-aspartate. ATP + L-Aspartate <=> ADP + 4-Phospho-L-aspartate (R00480, EC 2.7.2.4). Catalysed by aspartate kinase: F9Y86_06920; bifunctional aspartokinase / homoserine dehydrogenase 1: thrA (F9Y86_00975), thrA (F9Y86_01365).
- Sulfate => Adenylyl sulfate. ATP + Sulfate <=> Diphosphate + Adenylyl sulfate (R00529, EC 2.7.7.4). Catalysed by sulfate adenylyltransferase subunit 1: F9Y86_01335; sulfate adenylyltransferase subunit 2: cysD (F9Y86_01340).
- Pyruvate + L-Aspartate 4-semialdehyde => (2S,4S)-4-Hydroxy-2,3,4,5-tetrahydrodipicolinate. L-Aspartate 4-semialdehyde + Pyruvate <=> (2S,4S)-4-Hydroxy-2,3,4,5-tetrahydrodipicolinate + H2O (R10147, EC 4.3.3.7). Catalysed by 4-hydroxy-tetrahydrodipicolinate synthase: F9Y86_13420.
- (2S,4S)-4-Hydroxy-2,3,4,5-tetrahydrodipicolinate => 2,3,4,5-Tetrahydrodipicolinate. 2,3,4,5-Tetrahydrodipicolinate + NAD+ + H2O <=> (2S,4S)-4-Hydroxy-2,3,4,5-tetrahydrodipicolinate + NADH + H+ (R04198, EC 1.17.1.8). Catalysed by 4-hydroxy-tetrahydrodipicolinate reductase: dapB (F9Y86_02235).
- (2S,4S)-4-Hydroxy-2,3,4,5-tetrahydrodipicolinate => 2,3,4,5-Tetrahydrodipicolinate. 2,3,4,5-Tetrahydrodipicolinate + NADP+ + H2O <=> (2S,4S)-4-Hydroxy-2,3,4,5-tetrahydrodipicolinate + NADPH + H+ (R04199, EC 1.17.1.8). Catalysed by 4-hydroxy-tetrahydrodipicolinate reductase: dapB.

[Other genes on the map]
- F9Y86_08155: aspartate-semialdehyde dehydrogenase [K00133; EC 1.2.1.11]

The pathway described above: Monobactam biosynthesis - Tenacibaculum mesophilum
KEGG pathway tmp00261
Class: Metabolism > Biosynthesis of other secondary metabolites
